# Phosphonate and phosphinate metabolism - Carassius auratus (goldfish)
KEGG pathway caua00440
Organism: Carassius auratus (goldfish) (Eukaryotes > Animals > Fishes > Cypriniformes)
Genes are placed on KEGG's reference pathway by orthology. The organism may not use every step.
Class: Metabolism > Metabolism of other amino acids

Natural products containing carbon-phosphorous bonds, so-called C-P compounds, are derivatives of phosphonate and phosphinate with substitution of alkyl group for hydrogen of phosphorus-hydrogen bonds. C-P compounds have been found in many organisms, but only protists and bacteria, mostly Actinobacteria, have biosynthetic capacity. A common reaction in the biosynthetic pathway is C-P bond forming reaction from phosphoenolpyruvate (PEP) to phosphonopyruvate (PnPy) catalyzed by PEP phosphomutase. 2-Aminoethylphosphonate (AEP) is the most abundant C-P compound in the natural world. AEP derivatives include phosphonoprotein, phosphonoglycan, and phosphonolipid. Other known C-P compounds are bioactive substances used in medicine (antibiotics) and agriculture (herbicide) such as fosfomycin, FR-33289, rhizocticin, and bialaphos.

Reactions
- 2-Aminoethylphosphonate => CMP-2-aminoethylphosphonate. CTP + 2-Aminoethylphosphonate <=> Diphosphate + CMP-2-aminoethylphosphonate (R04247, EC 2.7.7.14). Catalysed by ethanolamine-phosphate cytidylyltransferase: 113047107, 113064760, 113079760, 113099724.
- CMP-2-aminoethylphosphonate => Diacylglyceryl-2-aminoethylphosphonate. CMP-2-aminoethylphosphonate + 1,2-Diacyl-sn-glycerol <=> CMP + Diacylglyceryl-2-aminoethylphosphonate (R04920, EC 2.7.8.1). Catalysed by ethanolaminephosphotransferase: selenoi (113041424); choline/ethanolamine phosphotransferase: 113049234, 113073151, 113074547, 113096623, 113097671, 113098998, cept1a (113107185).
- N-Trimethyl-2-aminoethylphosphonate => CMP-N-trimethyl-2-aminoethylphosphonate. CTP + N-Trimethyl-2-aminoethylphosphonate <=> Diphosphate + CMP-N-trimethyl-2-aminoethylphosphonate (R02590, EC 2.7.7.15). Catalysed by choline-phosphate cytidylyltransferase: pcyt1bb (113038392), 113039014, 113041870, pcyt1aa (113046076), pcyt1ab (113061724), 113063720, 113066200.
- CMP-N-trimethyl-2-aminoethylphosphonate => Diacylglyceryl-N-trimethyl-2-aminoethylphosphonate. CMP-N-trimethyl-2-aminoethylphosphonate + 1,2-Diacyl-sn-glycerol <=> CMP + Diacylglyceryl-N-trimethyl-2-aminoethylphosphonate (R04922, EC 2.7.8.2). Catalysed by diacylglycerol cholinephosphotransferase: 113048154, chpt1 (113062710); choline/ethanolamine phosphotransferase: 113049234, 113073151, 113074547, 113096623, 113097671, 113098998, cept1a.
